Carbohydrate-active enzymes of one genome, by CAZy family (locus or protein name [GenBank protein]).
Glycoside Hydrolases (GH) in 31 proteins; GlycosylTransferases (GT) in 48 proteins; Polysaccharide Lyases (PL) in 2 proteins; Carbohydrate Esterases (CE) in 2 proteins; Auxiliary Activitys (AA) in 1 proteins; Carbohydrate-Binding Modules (CBM) in 7 proteins

GH3 (3): JET17_05275 (BglX) [QQE85102.1]; JET17_08480 (NagZ) [QQE86636.1]; JET17_11140 [QQE86652.1]
GH13 (4): JET17_09275 (TreS) [QQE85835.1]; JET17_10795 (TreS) [QQE86124.1]; JET17_09270 [QQE85834.1]; JET17_09300 [QQE85840.1]
GH17 (1): JET17_06550 [QQE85340.1]
GH17+GT2 (1): JET17_20830 [QQE83037.1]
GH19 (1): JET17_20525 [QQE82981.1]
GH23 (4): JET17_14160 [QQE81798.1]; JET17_21310 (MltF) [QQE83129.1]; JET17_08410 [QQE85674.1]; JET17_08960 [QQE85775.1]
GH23+CBM50+CBM50 (1): JET17_17610 [QQE82439.1]
GH50 (1): JET17_05795 [QQE85202.1]
GH73 (1): JET17_18900 (FlgJ) [QQE82682.1]
GH77 (1): JET17_09305 (MalQ) [QQE85841.1]
GH102 (1): JET17_02470 [QQE84584.1]
GH103 (2): JET17_03120 [QQE84708.1]; JET17_03085 (MltB) [QQE84702.1]
GH148 (1): JET17_14785 [QQE81919.1]
GH186 (1): JET17_02195 [QQE84531.1]
GHnc (3): JET17_16740 [QQE82284.1]; JET17_07755 (MltG) [QQE85560.1]; JET17_03090 [QQE84703.1]
GT2 (13): JET17_18845 [QQE82671.1]; JET17_14745 [QQE81912.1]; JET17_13480 [QQE81670.1]; JET17_14755 [QQE81914.1]; JET17_14730 [QQE81909.1]; JET17_19070 (fragment) [QQE82715.1]; JET17_00260 [QQE84159.1]; JET17_07090 [QQE86626.1]; JET17_04500 (Alg8) [QQE84957.1]; JET17_04375 [QQE84933.1]; JET17_07175 [QQE85456.1]; JET17_07085 [QQE85441.1]; JET17_02200 (MdoH) [QQE84532.1]
GT2+GT2 (1): JET17_18885 [QQE82679.1]
GT4 (10): JET17_24780 [QQE83775.1]; JET17_14735 [QQE81910.1]; JET17_22435 [QQE83340.1]; JET17_05110 [QQE85069.1]; JET17_07030 [QQE85431.1]; JET17_08375 [QQE85668.1]; JET17_07130 [QQE85448.1]; JET17_07005 [QQE85426.1]; JET17_02630 [QQE84616.1]; JET17_07135 [QQE86628.1]
GT4+GT4 (1): JET17_07025 [QQE85430.1]
GT5 (1): JET17_09315 (GlgA) [QQE85843.1]
GT9 (2): JET17_24790 (WaaF) [QQE83777.1]; JET17_24785 (WaaC) [QQE83776.1]
GT19 (1): JET17_20710 (LpxB) [QQE83014.1]
GT26 (1): JET17_14725 [QQE81908.1]
GT28 (1): JET17_04780 (MurG) [QQE85005.1]
GT30 (1): JET17_02695 (WaaA) [QQE84629.1]
GT35 (1): JET17_02110 [QQE84517.1]
GT51 (4): JET17_23405 (PbpC) [QQE83516.1]; JET17_01910 [QQE84478.1]; JET17_03780 (MrcB) [QQE84828.1]; JET17_01795 (MtgA) [QQE86580.1]
GT73 (1): JET17_13860 [QQE81745.1]
GT84+GH189+GH94 (1): JET17_10880 [QQE86141.1]
GT104 (1): JET17_07420 (EarP) [QQE85503.1]
GT119 (2): JET17_04775 (FtsW) [QQE86612.1]; JET17_03080 (RodA) [QQE86589.1]
GT121 (1): JET17_07170 [QQE85455.1]
GTnc (4): JET17_14870 (NrfB) [QQE81936.1]; JET17_18825 (PseG) [QQE82668.1]; JET17_02645 [QQE84619.1]; JET17_07080 (fragment) [QQE85440.1]
PL5 (1): JET17_04470 [QQE84951.1]
PL7 (1): JET17_16265 [QQE82195.1]
CE4 (1): JET17_18345 (PuuE) [QQE82578.1]
CE11 (1): JET17_04810 [QQE85011.1]
AA10 (1): JET17_04040 [QQE84872.1]
CBM48+GH13 (3): JET17_09280 (GlgB) [QQE85836.1]; JET17_09290 (GlgX) [QQE85838.1]; JET17_09310 (TreZ) [QQE85842.1]
CBM50 (3): JET17_25265 (LysM) [QQE83866.1]; JET17_23875 [QQE83605.1]; JET17_20630 [QQE86724.1]

Together, these records describe Pseudomonas putida BR-PH17.